MapMan bin: Protein modification > phosphorylation > protein dual-specifity phosphatase families > MAP-kinase phosphatase
Species: Vaccinium macrocarpon
Database: MapMan bin assignment (PLAZA 5.0)
Identifier: 18.4.27.1
Parent bin: Protein modification > phosphorylation > protein dual-specifity phosphatase families

Genes assigned to this bin (6):
- vmacro01116
- vmacro07144
- vmacro07780
- vmacro09373
- vmacro15304
- vmacro19166
